Organism: Paraburkholderia solisilvae. Proteins placed by automatic annotation (unreviewed entries).

Other members. Genes: nasD (LMG29739_01092, A0A6J5D953)

Pathway: nitrate reduction (assimilation) (nitrogen metabolism) in Paraburkholderia solisilvae.
